A KEGG organism pathway
Organism: Stieleria neptunia (Prokaryotes > Bacteria > Planctomycetota > Stieleria)
Projected from a reference pathway through KEGG orthologs, so not all of it need apply to this organism.

Reaction sequence 1
1. Carbamoyl phosphate + L-Ornithine => L-Citrulline. Carbamoyl phosphate + L-Ornithine <=> Orthophosphate + L-Citrulline (R01398, EC 2.1.3.3). Catalysed by ornithine carbamoyltransferase: argF (Enr13x_72660).
2. L-Citrulline + L-Aspartate => N-(L-Arginino)succinate. ATP + L-Citrulline + L-Aspartate <=> AMP + Diphosphate + N-(L-Arginino)succinate (R01954, EC 6.3.4.5). Catalysed by argininosuccinate synthase: argG (Enr13x_67240).
3. N-(L-Arginino)succinate => L-Arginine + Fumarate. N-(L-Arginino)succinate <=> Fumarate + L-Arginine (R01086, EC 4.3.2.1). Catalysed by argininosuccinate lyase: Enr13x_03190.

Reaction sequence 2 (genes listed for only part of it)
1. L-Glutamate => N-Acetyl-L-glutamate. Acetyl-CoA + L-Glutamate <=> CoA + N-Acetyl-L-glutamate (R00259, EC 2.3.1.1). Catalysed by glutamate N-acetyltransferase / amino-acid N-acetyltransferase: argJ (Enr13x_44430).
2. N-Acetyl-L-glutamate => N-Acetyl-L-glutamate 5-phosphate. ATP + N-Acetyl-L-glutamate <=> ADP + N-Acetyl-L-glutamate 5-phosphate (R02649, EC 2.7.2.8). Catalysed by acetylglutamate kinase: argB (Enr13x_72670).
3. N-Acetyl-L-glutamate 5-phosphate => N-Acetyl-L-glutamate 5-semialdehyde. N-Acetyl-L-glutamate 5-semialdehyde + Orthophosphate + NADP+ <=> N-Acetyl-L-glutamate 5-phosphate + NADPH + H+ (R03443, EC 1.2.1.38). Catalysed by N-acetyl-gamma-glutamyl-phosphate reductase: argC (Enr13x_03300).
4. N-Acetyl-L-glutamate 5-semialdehyde => N-Acetylornithine. Reaction R02283. No gene is listed for this step.
5. N-Acetylornithine + Carbamoyl phosphate => N-Acetyl-L-citrulline. Reaction R07245. No gene is listed for this step.
6. N-Acetyl-L-citrulline => L-Citrulline. N-Acetyl-L-citrulline + H2O <=> Acetate + L-Citrulline (R09107, EC 3.5.1.16). Catalysed by acetylornithine deacetylase: argE_1 (Enr13x_10650), argE_2 (Enr13x_71420).
7. L-Citrulline + L-Aspartate => N-(L-Arginino)succinate. Reaction R01954 (argG), as in step 2 of reaction sequence 1.
8. N-(L-Arginino)succinate => L-Arginine + Fumarate. Reaction R01086 (Enr13x_03190), as in step 3 of reaction sequence 1.

Reaction sequence 3 (genes listed for only part of it)
1. L-Glutamate => N-Acetyl-L-glutamate. Reaction R00259 (argJ), as in step 1 of reaction sequence 2.
2. N-Acetyl-L-glutamate => N-Acetyl-L-glutamate 5-phosphate. Reaction R02649 (argB), as in step 2 of reaction sequence 2.
3. N-Acetyl-L-glutamate 5-phosphate => N-Acetyl-L-glutamate 5-semialdehyde. Reaction R03443 (argC), as in step 3 of reaction sequence 2.
4. N-Acetyl-L-glutamate 5-semialdehyde => N-Acetylornithine. Reaction R02283. No gene is listed for this step.
5. N-Acetylornithine => L-Ornithine. N-Acetylornithine + H2O <=> Acetate + L-Ornithine (R00669, EC 3.5.1.16). Catalysed by acetylornithine deacetylase: argE_1, argE_2. Alternatively: N-Acetylornithine + L-Glutamate <=> L-Ornithine + N-Acetyl-L-glutamate (R02282, EC 2.3.1.35). Catalysed by glutamate N-acetyltransferase / amino-acid N-acetyltransferase: argJ.

Reaction sequence 4 (genes listed for only part of it)
1. Ammonia => L-Glutamine. ATP + L-Glutamate + Ammonia <=> ADP + Orthophosphate + L-Glutamine (R00253, EC 6.3.1.2). Catalysed by glutamine synthetase: Enr13x_08140, glnII (Enr13x_73080).
2. L-Glutamine => Carbamoyl phosphate. 2 ATP + L-Glutamine + HCO3- + H2O <=> 2 ADP + Orthophosphate + L-Glutamate + Carbamoyl phosphate (R00575, EC 6.3.5.5). Catalysed by carbamoyl-phosphate synthase large subunit: carB (Enr13x_44650); carbamoyl-phosphate synthase small subunit: carA (Enr13x_44510).
3. Carbamoyl phosphate => L-Citrulline. Reaction R01398 (argF), as in step 1 of reaction sequence 1.
4. L-Citrulline => N-(L-Arginino)succinate. Reaction R01954 (argG), as in step 2 of reaction sequence 1.
5. N-(L-Arginino)succinate => L-Arginine. Reaction R01086 (Enr13x_03190), as in step 3 of reaction sequence 1.
6. L-Arginine => CO2 + Ammonia. Reaction R13308. No gene is listed for this step.

Further reactions
- L-Glutamate <=> Ammonia. L-Glutamate + NAD+ + H2O <=> 2-Oxoglutarate + Ammonia + NADH + H+ (R00243, EC 1.4.1.3). Catalysed by glutamate dehydrogenase (NAD(P)+): gdhA_1 (Enr13x_02380), gdhA_2 (Enr13x_05750), gdhA_4 (Enr13x_53520).
- L-Glutamate <=> Ammonia. L-Glutamate + NADP+ + H2O <=> 2-Oxoglutarate + Ammonia + NADPH + H+ (R00248, EC 1.4.1.3, 1.4.1.4). Catalysed by glutamate dehydrogenase (NAD(P)+): gdhA_1, gdhA_2, gdhA_4; glutamate dehydrogenase (NADP+): rocG (Enr13x_74130).
- L-Glutamine => Ammonia. L-Glutamine + H2O <=> L-Glutamate + Ammonia (R00256, EC 3.5.1.2, 6.3.5.5). Catalysed by carbamoyl-phosphate synthase large subunit: carB; carbamoyl-phosphate synthase small subunit: carA; phosphoribosylformylglycinamidine synthase subunit PurQ / glutaminase: purQ (Enr13x_77360).

This pathway is Arginine biosynthesis - Stieleria neptunia.
KEGG pathway snep00220
Class: Metabolism > Amino acid metabolism

Modules complete in this genome
- Arginine biosynthesis, ornithine => arginine (M00844)
